Naphthalene degradation - Dactylosporangium aurantiacum
KEGG pathway daur00626
Organism: Dactylosporangium aurantiacum (Prokaryotes > Bacteria > Actinomycetota > Dactylosporangium)
Projected from a reference pathway through KEGG orthologs, so not all of it need apply to this organism.
Class: Metabolism > Xenobiotics biodegradation and metabolism

Reactions
- 1-Hydroxymethylnaphthalene => 1-Naphthaldehyde. 1-Hydroxymethylnaphthalene + NAD+ <=> 1-Naphthaldehyde + NADH + H+ (R06917, EC 1.1.1.1). Catalysed by S-(hydroxymethyl)glutathione dehydrogenase / alcohol dehydrogenase: Daura_41420; acetaldehyde dehydrogenase / alcohol dehydrogenase: adhE (Daura_18140); alcohol dehydrogenase, propanol-preferring: Daura_18040, Daura_29545.
- (2-Naphthyl)methanol => 2-Naphthaldehyde. (2-Naphthyl)methanol + NAD+ <=> 2-Naphthaldehyde + NADH + H+ (R06927, EC 1.1.1.1). Catalysed by S-(hydroxymethyl)glutathione dehydrogenase / alcohol dehydrogenase: Daura_41420; acetaldehyde dehydrogenase / alcohol dehydrogenase: adhE; alcohol dehydrogenase, propanol-preferring: Daura_18040, Daura_29545.
